Organism: Aliidiomarina haloalkalitolerans. Proteins placed by automatic annotation (unreviewed entries).

Sub-pathway: (S)-tetrahydrodipicolinate from L-aspartate
Step 1 of 4: aspartate kinase (EC 2.7.2.4). Genes: CWE06_01240 (A0A432VXV7)
  L-aspartate + ATP = 4-phospho-L-aspartate + ADP [RHEA:23776]
Step 1 of 4: aspartate kinase (EC 2.7.2.4); homoserine dehydrogenase (EC 1.1.1.3). Genes: CWE06_09695 (A0A432VRB3)
  L-aspartate + ATP = 4-phospho-L-aspartate + ADP [RHEA:23776]
  L-homoserine + NADP(+) = L-aspartate 4-semialdehyde + NADPH + H(+) [RHEA:15761]
  L-homoserine + NAD(+) = L-aspartate 4-semialdehyde + NADH + H(+) [RHEA:15757]
Step 2 of 4: aspartate-semialdehyde dehydrogenase (EC 1.2.1.11). Genes: asd (CWE06_10350, A0A432VQV9)
  L-aspartate 4-semialdehyde + phosphate + NADP(+) = 4-phospho-L-aspartate + NADPH + H(+) [RHEA:24284]
Step 3 of 4: 4-hydroxy-tetrahydrodipicolinate synthase (EC 4.3.3.7). Genes: dapA (CWE06_03270, A0A432VYX4)
  L-aspartate 4-semialdehyde + pyruvate = (2S,4S)-4-hydroxy-2,3,4,5-tetrahydrodipicolinate + H2O + H(+) [RHEA:34171]
Step 4 of 4: 4-hydroxy-tetrahydrodipicolinate reductase (EC 1.17.1.8). Genes: dapB (CWE06_04130, A0A432VZF6)
  (S)-2,3,4,5-tetrahydrodipicolinate + NAD(+) + H2O = (2S,4S)-4-hydroxy-2,3,4,5-tetrahydrodipicolinate + NADH + H(+) [RHEA:35323]
  (S)-2,3,4,5-tetrahydrodipicolinate + NADP(+) + H2O = (2S,4S)-4-hydroxy-2,3,4,5-tetrahydrodipicolinate + NADPH + H(+) [RHEA:35331]

Sub-pathway: LL-2,6-diaminopimelate from (S)-tetrahydrodipicolinate (succinylase route)
Step 1 of 3: 2,3,4,5-tetrahydropyridine-2,6-dicarboxylate N-succinyltransferase (EC 2.3.1.117). Genes: dapD (CWE06_01265, A0A432VXX7)
  (S)-2,3,4,5-tetrahydrodipicolinate + succinyl-CoA + H2O = (S)-2-succinylamino-6-oxoheptanedioate + CoA [RHEA:17325]
Step 3 of 3: succinyl-diaminopimelate desuccinylase (EC 3.5.1.18). Genes: dapE (CWE06_03245, A0A432VYX0)
  N-succinyl-(2S,6S)-2,6-diaminopimelate + H2O = (2S,6S)-2,6-diaminopimelate + succinate [RHEA:22608]

Sub-pathway: DL-2,6-diaminopimelate from LL-2,6-diaminopimelate
Step 1 of 1: diaminopimelate epimerase (EC 5.1.1.7). Genes: dapF (CWE06_09515, A0A432VR87)
  (2S,6S)-2,6-diaminopimelate = meso-2,6-diaminopimelate [RHEA:15393]

Sub-pathway: L-lysine from DL-2,6-diaminopimelate
Step 1 of 1: diaminopimelate decarboxylase (EC 4.1.1.20). Genes: lysA (CWE06_09510, A0A432VR93)
  meso-2,6-diaminopimelate + H(+) = L-lysine + CO2 [RHEA:15101]

Pathway: L-lysine biosynthesis via DAP pathway (amino-acid biosynthesis) in Aliidiomarina haloalkalitolerans.
